Polypeptide chain elongation in Roseivivax halotolerans

Class: Protein biosynthesis. Proteins placed by automatic annotation (unreviewed entries).

Other members. Genes: efp (SAMN05421853_11424, A0A1I6A204)
